phaeogem Pelvetia canaliculata: L-lysine fermentation to acetate and butanoate
Organism: Pelvetia canaliculata
3 reactions and 14 genes.

- (S)-3-aminobutanoyl-CoA => ammonium + crotonyl-CoA in the cytosol. 3-aminobutyryl-CoA ammonia-lyase, encoded by P_canaliculata_contig149503_6239_1 and P_canaliculata_contig131744_4108_1.
- 2 acetyl-CoA <=> acetoacetyl-CoA + CoA in the cytosol. acetyl-CoA C-acetyltransferase, encoded by (P_canaliculata_contig11800_2319_1) or (P_canaliculata_contig5434_18383_1) or (P_canaliculata_contig3065_13676_1) or (P_canaliculata_contig487_17462_1 and P_canaliculata_contig357_14864_1) or (P_canaliculata_contig4_15759_1) or (P_canaliculata_contig3559_14839_1) or (P_canaliculata_contig18452_9314_1) or (P_canaliculata_contig18765_9442_1) or (P_canaliculata_contig3982_15700_1).
- phosphate + acetyl-CoA <=> acetyl phosphate + CoA in the cytosol. Acetyl-CoA:orthophosphate acetyltransferase, encoded by (P_canaliculata_contig26953_12541_1) or (P_canaliculata_contig104693_644_1).

Genes: P_canaliculata_contig149503_6239_1, P_canaliculata_contig131744_4108_1, P_canaliculata_contig11800_2319_1, P_canaliculata_contig5434_18383_1, P_canaliculata_contig3065_13676_1, P_canaliculata_contig487_17462_1, P_canaliculata_contig357_14864_1, P_canaliculata_contig4_15759_1, P_canaliculata_contig3559_14839_1, P_canaliculata_contig18452_9314_1, P_canaliculata_contig18765_9442_1, P_canaliculata_contig3982_15700_1, P_canaliculata_contig26953_12541_1, P_canaliculata_contig104693_644_1